488730.15 (emmamglass/ProbioticsAndWomensHealth): Lysine biosynthesis
Organism: Burkholderia arboris
12 reactions and 32 genes.
The model file names no subsystems; reactions are grouped by the subsystem or pathway that their identifiers have in BiGG, VMH, KEGG or MetaCyc, so a group may be only a fragment of its pathway.
Gene identifiers with a prefix, such as msm:MSMEG_4632, appear to be sequence matches in KEGG and can belong to other species.

1. N6-(L-1,3-Dicarboxypropyl)-L-Lysine:Nad+ Oxidoreductase (L-Lysine-Forming) (rxn00510_c), EC 1.5.1.7
   Saccharopine + H2O + NAD ⇌ L-Lysine + NADH + 2-Oxoglutarate + H+  (cytosol)
   Genes: msm:MSMEG_4632 or bxe:Bxe_A1992

2. N-Succinyl-L-2,6-Diaminoheptanedioate:2-Oxoglutarate Amino-Transferase (rxn03087_c), EC 2.6.1.17
   N-Succinyl-L-2,6-diaminopimelate + 2-Oxoglutarate ⇌ N-Succinyl-L-2-amino-6-oxopimelate + L-Glutamate  (cytosol)
   Genes: bmec:WJ16_12805 or bcj:BCAL2100 or rha:RHA1_ro10420

3. 2-Aminoadipic Aminotransferase (rxn17384_c), EC 2.6.1.39
   L-2-Aminoadipate + 2-Oxoglutarate ⇌ 2-Oxoadipate + L-Glutamate  (cytosol)
   Genes: dfg:B0537_08985 or ctm:Cabther_A1999 or ptx:ABW99_02905 or dgi:Desgi_0526 or bcep:APZ15_17105 or otk:C6570_02750 or kbs:EPA93_25850 or bch:Bcen2424_3498 or sti:Sthe_2225 or dor:Desor_4581

4. Succinyl-Coa:2,3,4,5-Tetrahydropyridine-2,6-Dicarboxylate N-Succinyltransferase (rxn03031_c), EC 2.3.1.117
   H2O + Succinyl-CoA + tetrahydrodipicolinate ⇌ N-Succinyl-L-2-amino-6-oxopimelate + CoA  (cytosol)
   Genes: sper:EW093_11820 or bvi:Bcep1808_1936

5. N-Succinyl-LL-2,6-diaminoheptanedioate amidohydrolase (rxn01973_c), EC 3.5.1.18
   N-Succinyl-L-2,6-diaminopimelate + H2O ⇌ LL-2,6-Diaminopimelate + Succinate  (cytosol)
   Genes: bstl:BBJ41_01755 or sik:K710_1617 or sagi:MSA_17660

6. DAPE (rxn27789_c), EC 5.1.1.7
   LL-2,6-Diaminopimelate ⇌ meso-2,6-Diaminopimelate  (cytosol)
   Genes: bsem:WJ12_33645 or bcj:BCAL0507

7. Udp-N-Acetylmuramoyl-L-Alanyl-D-Glutamate:(L)-Meso-2,6-Diaminoheptanedioate Gamma-Ligase (Adp-Forming) (rxn02011_c), EC 6.3.2.13
   meso-2,6-Diaminopimelate + UDP-N-acetylmuramoyl-L-alanyl-D-glutamate + ATP → UDP-N-acetylmuramoyl-L-alanyl-D-gamma-glutamyl-meso-2-6-diaminopimelate + ADP + Phosphate + H+  (cytosol)
   Genes: bsem:WJ12_02410

8. UDP-N-acetylmuramoyl-L-alanyl-D-glutamyl-meso-2,6-diaminopimeloyl-D-alanyl-D-alanine synthetase (rxn13914_c), EC 6.3.2.10, 6.3.2.15
   Ala-Ala + UDP-N-acetylmuramoyl-L-alanyl-D-gamma-glutamyl-meso-2-6-diaminopimelate + ATP ⇌ UDP-N-acetylmuramoyl-L-alanyl-D-glutamyl-6-carboxy-L-lysyl-D-alanyl- D-alanine + ADP + Phosphate + H+  (cytosol)
   Genes: hmo:HM1_1592 or bcm:Bcenmc03_0526 or halk:CUU95_12670 or net:Neut_0908

9. DAP-decarboxylase (rxn27788_c), EC 4.1.1.20
   H+ + meso-2,6-Diaminopimelate → CO2 + L-Lysine  (cytosol)
   Genes: bsem:WJ12_30445 or bcm:Bcenmc03_6504

10. Acetyl-CoA:L-2,3,4,5-tetrahydrodipicolinate N2-acetyltransferase (rxn03030_c), EC 2.3.1.89
   tetrahydrodipicolinate + H2O + Acetyl-CoA ⇌ L-2-Acetamido-6-oxopimelate + CoA  (cytosol)
   Genes: vne:CFK40_14100

11. (S)-2,3,4,5-tetrahydropyridine-2,6-dicarboxylate:NAD(P)+ oxidoreductase (rxn27816_c), EC 1.3.1.26
   NAD + tetrahydrodipicolinate ⇌ Dihydrodipicolinate + NADH + H+  (cytosol)
   Genes: bcep:APZ15_28890 or bpyr:ABD05_08825

12. (S)-2,3,4,5-tetrahydropyridine-2,6-dicarboxylate:NAD(P)+ oxidoreductase (rxn27815_c), EC 1.3.1.26
   NADP + tetrahydrodipicolinate ⇌ NADPH + H+ + Dihydrodipicolinate  (cytosol)
   Genes: bcep:APZ15_28890 or bpyr:ABD05_08825

Genes: bmec:WJ16_12805, bcj:BCAL2100, rha:RHA1_ro10420, dfg:B0537_08985, ctm:Cabther_A1999, ptx:ABW99_02905, dgi:Desgi_0526, bcep:APZ15_17105, otk:C6570_02750, kbs:EPA93_25850, bch:Bcen2424_3498, sti:Sthe_2225, dor:Desor_4581, msm:MSMEG_4632, bxe:Bxe_A1992, bstl:BBJ41_01755, sik:K710_1617, sagi:MSA_17660, hmo:HM1_1592, bcm:Bcenmc03_0526, halk:CUU95_12670, net:Neut_0908, vne:CFK40_14100, bsem:WJ12_02410, bsem:WJ12_30445, bcm:Bcenmc03_6504, bsem:WJ12_33645, bcj:BCAL0507, bcep:APZ15_28890, bpyr:ABD05_08825, sper:EW093_11820, bvi:Bcep1808_1936